A KEGG organism pathway
Organism: Candidatus Nitrohelix vancouverensis (Prokaryotes > Bacteria > Nitrospinota > Nitrohelix)
Projected from a reference pathway through KEGG orthologs, so not all of it need apply to this organism.
Only part of this genome's gene assignments is listed here.

## Genes
* ligA (G3M78_08455): NAD-dependent DNA ligase LigA [K01972; EC 6.5.1.2]
* dnaE (G3M78_13115): DNA polymerase III subunit alpha [K02337; EC 2.7.7.7]
* holA (G3M78_04390): DNA polymerase III subunit delta [K02340; EC 2.7.7.7]
* holB (G3M78_09110): DNA polymerase III subunit delta' [K02341; EC 2.7.7.7]
* dnaX (G3M78_04045): DNA polymerase III subunit gamma/tau [K02343; EC 2.7.7.7]
* ssb (G3M78_12505): single-strand DNA-binding protein [K03111]
* mutS (G3M78_08795): DNA mismatch repair protein MutS [K03555]
* mutL (G3M78_10400): DNA mismatch repair protein MutL [K03572]
* G3M78_00680: exodeoxyribonuclease VII small subunit [K03602; EC 3.1.11.6]
* G3M78_01220: UvrD-helicase domain-containing protein [K03657; EC 5.6.2.4]
* recJ (G3M78_00095): single-stranded-DNA-specific exonuclease RecJ [K07462; EC 3.1.-.-]

Name of this pathway: Mismatch repair - Candidatus Nitrohelix vancouverensis
KEGG pathway nva03430
Class: Genetic Information Processing > Replication and repair
